uracil and uridine salvage I

Organism: Streptococcus pneumoniae Taiwan19F-14
Source: SPNE487213Cyc 17.0 (computationally predicted pathway/genome database)

Reactions in order:
1. phosphate + uridine => α-D-ribose-1-phosphate + uracil (EC 2.4.2.2, 2.4.2.3; URPHOS-RXN)
   enzyme: pyrimidine-nucleoside phosphorylase, encoded by SPT_1361; located in cytoplasm
2. 5-phospho-α-D-ribose 1-diphosphate + uracil => diphosphate + uridine-5'-monophosphate (EC 2.4.2.9; URACIL-PRIBOSYLTRANS-RXN)
   enzyme: uracil phosphoribosyltransferase, encoded by upp (SPT_0760); located in cytoplasm
   enzyme: bifunctional pyrimidine regulatory protein PyrR uracil phosphoribosyltransferase, encoded by SPT_0949; located in cytoplasm

Genes (3): SPT_1361, upp, SPT_0949

Identifier: PWY-7183
Pathway class: Pyrimidine Nucleotides Salvage
Evidence: computational
